Lipid IV(A) biosynthesis in Mangrovimonas spongiae

Class: Glycolipid biosynthesis. Proteins placed by automatic annotation (unreviewed entries).

Sub-pathway: lipid IV(A) from (3R)-3-hydroxytetradecanoyl-[acyl-carrier-protein] and UDP-N-acetyl-alpha-D-glucosamine
Step 2 of 6: UDP-3-O-acyl-N-acetylglucosamine deacetylase (EC 3.5.1.108); 3-hydroxyacyl-[acyl-carrier-protein] dehydratase (EC 4.2.1.59). Genes: fabZ (EJA19_11615, A0A3R9MCE0)
  a UDP-3-O-[(3R)-3-hydroxyacyl]-N-acetyl-alpha-D-glucosamine + H2O = a UDP-3-O-[(3R)-3-hydroxyacyl]-alpha-D-glucosamine + acetate [RHEA:67816]
  a (3R)-hydroxyacyl-[ACP] = a (2E)-enoyl-[ACP] + H2O [RHEA:13097]
Step 6 of 6: tetraacyldisaccharide 4'-kinase (EC 2.7.1.130). Genes: lpxK (EJA19_03870, A0A428K6H4)
  a lipid A disaccharide + ATP = a lipid IVA + ADP + H(+) [RHEA:67840]
